Pathway: Secondary bile acid biosynthesis - Methylocella tundrae
KEGG pathway mtun00121
Organism: Methylocella tundrae (Prokaryotes > Bacteria > Alphaproteobacteria > Methylocella)
Derived from the reference map by orthology, which does not show that the pathway is active here.
Class: Metabolism > Lipid metabolism

The secondary bile acids are derived from the primary bile acids by the enzymatic action of intestinal bacteria through the process of deconjugation and dehydroxylation. The secondary bile acids in humans include deoxycholic acid and lithocholic acid, formed from the 7alpha-dehydroxylation of cholic acid and chenodeoxycholic acid, respectively.

Genes:
- MTUNDRAET4_3160: Choloylglycine hydrolase [K01442; EC 3.5.1.24]
